Transferases: transferring sulfur-containing groups (EC 2.8) in the metabolic network rhea_CAUVC of Caulobacter vibrioides (strain ATCC 19089 / CIP 103742 / CB 15) (Caulobacter crescentus)

- lipoyl synthase: 2 oxidized [2Fe-2S]-[ferredoxin] + [[Fe-S] cluster scaffold protein carrying a second [4Fe-4S](2+) cluster] + N(6)-octanoyl-L-lysyl-[protein] + 2 S-adenosyl-L-methionine <=> 2 reduced [2Fe-2S]-[ferredoxin] + N(6)-[(R)-dihydrolipoyl]-L-lysyl-[protein] + [[Fe-S] cluster scaffold protein] + 2 5'-deoxyadenosine + 2 hydrogen sulfide + 4 Fe(3+) + 2 L-methionine [generic compartment 1]. Genes: CC_1735. EC 2.8.1.8
- biotin synthase: (4R,5S)-dethiobiotin + 2 reduced [2Fe-2S]-[ferredoxin] + (sulfur carrier)-SH + 2 S-adenosyl-L-methionine <=> 2 oxidized [2Fe-2S]-[ferredoxin] + (sulfur carrier)-H + 2 5'-deoxyadenosine + biotin + 2 L-methionine [generic compartment 1]. Genes: CC_3521. EC 2.8.1.6
- thiazole synthase: [ThiS sulfur-carrier protein]-C-terminal Gly-Gly + 2-[(2R,5Z)-2-carboxy-4-methylthiazol-5(2H)-ylidene]ethyl phosphate + 2 H2O <=> [ThiS sulfur-carrier protein]-C-terminal-Gly-aminoethanethioate + 2-iminoacetate + 1-deoxy-D-xylulose 5-phosphate [generic compartment 1]. Genes: CC_1880. EC 2.8.1.10
- molybdopterin synthase: 2 [molybdopterin-synthase sulfur-carrier protein]-C-terminal Gly-Gly + molybdopterin <=> cyclic pyranopterin phosphate + 2 [molybdopterin-synthase sulfur-carrier protein]-C-terminal-Gly-aminoethanethioate + H2O [generic compartment 1]. Genes: CC_0016. EC 2.8.1.12
- tRNA-uridine 2-sulfurtransferase: L-cysteinyl-[protein] + 2-thiouridine(34) in tRNA + diphosphate + AMP + A <=> S-sulfanyl-L-cysteinyl-[protein] + uridine(34) in tRNA + AH2 + ATP [generic compartment 1]. Genes: CC_0897. EC 2.8.1.13
